L-lysine biosynthesis via DAP pathway in Phocoenobacter uteri

Class: Amino-acid biosynthesis. Proteins placed by automatic annotation (unreviewed entries).

Sub-pathway: (S)-tetrahydrodipicolinate from L-aspartate
Step 1 of 4: aspartate kinase (EC 2.7.2.4). Genes: lysC (NCTC12872_00820, A0A379C8Z6)
  L-aspartate + ATP = 4-phospho-L-aspartate + ADP [RHEA:23776]
Step 1 of 4: aspartate kinase (EC 2.7.2.4); homoserine dehydrogenase (EC 1.1.1.3). Genes: thrA (NCTC12872_01213, A0A379CAD2)
  L-aspartate + ATP = 4-phospho-L-aspartate + ADP [RHEA:23776]
  L-homoserine + NAD(+) = L-aspartate 4-semialdehyde + NADH + H(+) [RHEA:15757]
  L-homoserine + NADP(+) = L-aspartate 4-semialdehyde + NADPH + H(+) [RHEA:15761]
Step 2 of 4: aspartate-semialdehyde dehydrogenase (EC 1.2.1.11). Genes: asd (NCTC12872_01186, A0A379CC18)
  L-aspartate 4-semialdehyde + phosphate + NADP(+) = 4-phospho-L-aspartate + NADPH + H(+) [RHEA:24284]
Step 3 of 4: 4-hydroxy-tetrahydrodipicolinate synthase (EC 4.3.3.7). Genes: dapA (NCTC12872_00208, A0A379C923)
  L-aspartate 4-semialdehyde + pyruvate = (2S,4S)-4-hydroxy-2,3,4,5-tetrahydrodipicolinate + H2O + H(+) [RHEA:34171]
Step 4 of 4: 4-hydroxy-tetrahydrodipicolinate reductase (EC 1.17.1.8). Genes: dapB (NCTC12872_00603, A0A379C8Z3)
  (S)-2,3,4,5-tetrahydrodipicolinate + NAD(+) + H2O = (2S,4S)-4-hydroxy-2,3,4,5-tetrahydrodipicolinate + NADH + H(+) [RHEA:35323]
  (S)-2,3,4,5-tetrahydrodipicolinate + NADP(+) + H2O = (2S,4S)-4-hydroxy-2,3,4,5-tetrahydrodipicolinate + NADPH + H(+) [RHEA:35331]

Sub-pathway: LL-2,6-diaminopimelate from (S)-tetrahydrodipicolinate (succinylase route)
Step 1 of 3: 2,3,4,5-tetrahydropyridine-2,6-dicarboxylate N-succinyltransferase (EC 2.3.1.117). Genes: dapD (NCTC12872_01514, A0A379CCP2)
  (S)-2,3,4,5-tetrahydrodipicolinate + succinyl-CoA + H2O = (S)-2-succinylamino-6-oxoheptanedioate + CoA [RHEA:17325]
Step 3 of 3: succinyl-diaminopimelate desuccinylase (EC 3.5.1.18). Genes: dapE (NCTC12872_01089, A0A379CA24)
  N-succinyl-(2S,6S)-2,6-diaminopimelate + H2O = (2S,6S)-2,6-diaminopimelate + succinate [RHEA:22608]

Sub-pathway: DL-2,6-diaminopimelate from LL-2,6-diaminopimelate
Step 1 of 1: diaminopimelate epimerase (EC 5.1.1.7). Genes: dapF (NCTC12872_01743, A0A379CC34)
  (2S,6S)-2,6-diaminopimelate = meso-2,6-diaminopimelate [RHEA:15393]
